Organism: Aquarana catesbeiana. Proteins placed by automatic annotation (unreviewed entries).

Member: glycogen(starch) synthase (EC 2.4.1.11). Genes: AB205_0201050 (A0A2G9RAM3)
  [(1->4)-alpha-D-glucosyl](n) + UDP-alpha-D-glucose = [(1->4)-alpha-D-glucosyl](n+1) + UDP + H(+) [RHEA:18549]

Pathway: glycogen biosynthesis (glycan biosynthesis) in Aquarana catesbeiana.
